Pathway: Degradation of flavonoids - Moorena producens
KEGG pathway mpro00946
Organism: Moorena producens (Prokaryotes > Bacteria > Cyanobacteriota > Moorena)
Derived from the reference map by orthology, which does not show that the pathway is active here.
Class: Metabolism > Biosynthesis of other secondary metabolites

Flavonoids are polyphenolic compounds with the C6-C3-C6 skeleton structure. Natural flavonoids, including their O-glycoside and C-glycoside forms, are synthesized as plant secondary metabolites and thus ubiquitously found in foods of plant origin. Because of the potential health benefits of dietary flavonoids, there has been much interest in characterizing the involvement of gut microbiome and identifying key metabolites and their interactions. For example, equol metabolized from soy products is known to have estrogenic activity.

Reactions:
  Daidzin => Daidzein. Daidzin + H2O <=> Daidzein + beta-D-Glucose (R13051, EC 3.2.1.21). Catalysed by beta-glucosidase: BJP34_29655; beta-glucosidase: BJP34_26610.
  Genistin => Genistein. Genistin + H2O <=> Genistein + beta-D-Glucose (R13052, EC 3.2.1.21). Catalysed by beta-glucosidase: BJP34_29655; beta-glucosidase: BJP34_26610.
  Isoquercitrin => Quercetin. Isoquercitrin + H2O <=> Quercetin + beta-D-Glucose (R13065, EC 3.2.1.21). Catalysed by beta-glucosidase: BJP34_29655; beta-glucosidase: BJP34_26610.
  Naringenin 7-O-beta-D-glucoside => Naringenin. Naringenin 7-O-beta-D-glucoside + H2O <=> Naringenin + beta-D-Glucose (R13081, EC 3.2.1.21). Catalysed by beta-glucosidase: BJP34_29655; beta-glucosidase: BJP34_26610.
